Target: Zfp688
Organism: Mus musculus (translated from human by orthology)
Evidence: text mining, prediction, high-throughput screens or automatic expansion of pathway diagrams; not curated as such by hand
Identifier: E9Q5M9

Text-mined or predicted regulation:
1. E2f4 (Transcription factor E2F4) regulates transcription of Zfp688 [HTRIdb, PAZAR, DoRothEA confidence D; PMID 17531812]
2. Transcription factors without a cited paper, each regulates transcription of Zfp688: Egr1, Ets1, Fos, Foxa1, Foxp1 [PAZAR, DoRothEA confidence D]